A KEGG organism pathway
Organism: Pseudomonas gorinensis (Prokaryotes > Bacteria > other Gammaproteobacteria > Pseudomonas)
Genes are placed on KEGG's reference pathway by orthology. The organism may not use every step.
Only part of this genome's gene assignments is listed here.

[Genes]
rnc (U771_06455): ribonuclease III [K03685; EC 3.1.26.3]
U771_03615: RIO1 family serine kinase [K07178; EC 2.7.11.1]
U771_02985: oligoribonuclease [K13288; EC 3.1.-.-]

Name of this pathway: Ribosome biogenesis in eukaryotes - Pseudomonas gorinensis
KEGG pathway psk03008
Class: Genetic Information Processing > Translation
